MapMan bin: Protein homeostasis > ubiquitin-proteasome system > ubiquitin-fold protein conjugation > Cullin-based ubiquitylation complexes > SKP1-CUL1-FBX (SCF) E3 ubiquitin ligase complexes > F-BOX substrate adaptor activities
Species: Physcomitrium patens
Database: MapMan bin assignment (MapMan store resource 542)
Identifier: 19.2.2.8.1.4
Parent bin: Protein homeostasis > ubiquitin-proteasome system > ubiquitin-fold protein conjugation > Cullin-based ubiquitylation complexes > SKP1-CUL1-FBX (SCF) E3 ubiquitin ligase complexes
Child terms with annotated genes: Protein homeostasis > ubiquitin-proteasome system > ubiquitin-fold protein conjugation > Cullin-based ubiquitylation complexes > SKP1-CUL1-FBX (SCF) E3 ubiquitin ligase complexes > F-BOX substrate adaptor activities > substrate adaptor (EDL) (1); Protein homeostasis > ubiquitin-proteasome system > ubiquitin-fold protein conjugation > Cullin-based ubiquitylation complexes > SKP1-CUL1-FBX (SCF) E3 ubiquitin ligase complexes > F-BOX substrate adaptor activities > substrate adaptor (FBX) (31); Protein homeostasis > ubiquitin-proteasome system > ubiquitin-fold protein conjugation > Cullin-based ubiquitylation complexes > SKP1-CUL1-FBX (SCF) E3 ubiquitin ligase complexes > F-BOX substrate adaptor activities > substrate adaptor (RAE-like) (2); Protein homeostasis > ubiquitin-proteasome system > ubiquitin-fold protein conjugation > Cullin-based ubiquitylation complexes > SKP1-CUL1-FBX (SCF) E3 ubiquitin ligase complexes > F-BOX substrate adaptor activities > substrate adaptor (InLYP1) (1)

Protein homeostasis > ubiquitin-proteasome system > ubiquitin-fold protein conjugation > Cullin-based ubiquitylation complexes > SKP1-CUL1-FBX (SCF) E3 ubiquitin ligase complexes > F-BOX substrate adaptor activities > substrate adaptor (EDL) (1):
- pp3c4_11290v3.1

Protein homeostasis > ubiquitin-proteasome system > ubiquitin-fold protein conjugation > Cullin-based ubiquitylation complexes > SKP1-CUL1-FBX (SCF) E3 ubiquitin ligase complexes > F-BOX substrate adaptor activities > substrate adaptor (FBX) (31):
- pp3c10_10820v3.1
- pp3c11_6360v3.1
- pp3c12_1700v3.1
- pp3c13_10960v3.1
- pp3c14_16580v3.1
- pp3c14_26460v3.1
- pp3c14_26462v3.1
- pp3c15_1340v3.1
- pp3c16_16630v3.1
- pp3c16_19240v3.1
- pp3c16_6980v3.1
- pp3c17_21920v3.1
- pp3c17_22609v3.1
- pp3c20_19230v3.1
- pp3c21_1540v3.1
- pp3c23_12690v3.1
- pp3c24_3500v3.1
- pp3c25_4500v3.1
- pp3c25_580v3.1
- pp3c25_6710v3.1
- pp3c2_31590v3.1
- pp3c3_15840v3.1
- pp3c3_38060v3.1
- pp3c4_17520v3.1
- pp3c5_14310v3.1
- pp3c5_2560v3.1
- pp3c6_13990v3.1
- pp3c7_15700v3.1
- pp3c7_3160v3.1
- pp3c9_17990v3.1
- pp3c9_8080v3.1

Protein homeostasis > ubiquitin-proteasome system > ubiquitin-fold protein conjugation > Cullin-based ubiquitylation complexes > SKP1-CUL1-FBX (SCF) E3 ubiquitin ligase complexes > F-BOX substrate adaptor activities > substrate adaptor (RAE-like) (2):
- pp3c11_7220v3.1
- pp3c7_26040v3.1

Protein homeostasis > ubiquitin-proteasome system > ubiquitin-fold protein conjugation > Cullin-based ubiquitylation complexes > SKP1-CUL1-FBX (SCF) E3 ubiquitin ligase complexes > F-BOX substrate adaptor activities > substrate adaptor (InLYP1) (1):
pp3c16_5370v3.1
